Organism: Arabidopsis thaliana
Source: MapMan bin assignment (MapMan store resource 532)

Genes assigned to this bin (3):
- AT1G08360 (Ribosomal protein L1p/L10e family)
- AT5G22440 (Ribosomal protein L1p/L10e family)
- PGY1 (Ribosomal protein L1p/L10e family)

MapMan bin: Protein biosynthesis > ribosome biogenesis > large ribosomal subunit (LSU) > LSU proteome > component uL1
Identifier: 17.1.2.1.1
Parent bin: Protein biosynthesis > ribosome biogenesis > large ribosomal subunit (LSU) > LSU proteome
